Prephenate biosynthesis in Thiomicrorhabdus sediminis

Class: Metabolic intermediate biosynthesis. Proteins placed by automatic annotation (unreviewed entries).

Sub-pathway: prephenate from chorismate
Step 1 of 1: chorismate mutase (EC 5.4.99.5); prephenate dehydratase (EC 4.2.1.51). Genes: pheA (FE785_05405, A0A4P9K537)
  chorismate = prephenate [RHEA:13897]
  prephenate + H(+) = 3-phenylpyruvate + CO2 + H2O [RHEA:21648]
